Organism: Pseudoflavonifractor capillosus ATCC 29799. Proteins placed by automatic annotation (unreviewed entries).

Member: tRNA uracil 4-sulfurtransferase (EC 2.8.1.4). Genes: thiI (BACCAP_00571, A6NQU8)
  [ThiI sulfur-carrier protein]-S-sulfanyl-L-cysteine + a uridine in tRNA + 2 reduced [2Fe-2S]-[ferredoxin] + ATP + H(+) = [ThiI sulfur-carrier protein]-L-cysteine + a 4-thiouridine in tRNA + 2 oxidized [2Fe-2S]-[ferredoxin] + AMP + diphosphate [RHEA:24176]
  [ThiS sulfur-carrier protein]-C-terminal Gly-Gly-AMP + S-sulfanyl-L-cysteinyl-[cysteine desulfurase] + AH2 = [ThiS sulfur-carrier protein]-C-terminal-Gly-aminoethanethioate + L-cysteinyl-[cysteine desulfurase] + A + AMP + 2 H(+) [RHEA:43340]

Pathway: thiamine diphosphate biosynthesis (cofactor biosynthesis) in Pseudoflavonifractor capillosus ATCC 29799.
